A KEGG organism pathway
Organism: Erigeron canadensis (horseweed) (Eukaryotes > Plants > Eudicots > Daisy family)
Derived from the reference map by orthology, which does not show that the pathway is active here.

## Interactions and regulation (reference wiring, genes placed by orthology)
Key: -> activation, -| inhibition, => induced expression, =| repressed expression, --- binding, -+- dissociation, ..> indirect effect, -/- lost interaction, ... state change.
122579065 [DRS2] group (122579065 [DRS2], 122582861 [DRS2], 122597417 [DRS2], 122600353 [DRS2], 122605321 [DRS2]) --- 122579127 [TMEM30] group (122579127 [TMEM30], 122580104 [TMEM30], 122584778 [TMEM30], 122594015 [TMEM30], 122599373 [TMEM30])
122579065 [DRS2] group ... Phosphatidylserine
122605581 [MAP2K1] phosphorylates 122591083 [ERK]/122606806 [ERK]
122591083 [ERK]/122606806 [ERK] => 122587125 [ATP2A] (indirect effect)
122584935 [RAB5A]/122598484 [RAB5A]/122605025 [RAB5A] --- 122597896 [VPS3] group (122597896 [VPS3], 122607618 [VPS3], 122597668 [VPS8], 122600543 [VPS11], 122584703 [VPS16], 122611314 [VPS18], 122586965 [VPS33A])
S-Adenosyl-L-methionine -> 122578481 [DNMT3]/122579430 [DNMT3]
122578481 [DNMT3]/122579430 [DNMT3] -| 122595903 [DUSP2S] (indirect effect)
122595903 [DUSP2S] -| 122591083 [ERK]/122606806 [ERK]
122587563 [PQLC2] group (122587563 [PQLC2], 122588575 [PQLC2], 122594308 [PQLC2], 122603091 [PQLC2]) ... L-Arginine
122600543 [VPS11] group (122600543 [VPS11], 122584703 [VPS16], 122611314 [VPS18], 122586965 [VPS33A], 122579498 [VPS39], 122589965 [VPS39], 122578290 [VPS41]) --- 122578315 [RAB7A] group (122578315 [RAB7A], 122589091 [RAB7A], 122593545 [RAB7A], 122596254 [RAB7A], 122597727 [RAB7A], 122607088 [RAB7A])

## Genes
122581679: sphingosine kinase 2-like [K04718; EC 2.7.1.91]
122595558: sphingosine kinase 2-like isoform X1 [K04718; EC 2.7.1.91]
122591083: mitogen-activated protein kinase homolog NTF6-like [K04371; EC 2.7.11.24]
122606806: mitogen-activated protein kinase homolog NTF6-like [K04371; EC 2.7.11.24]
122605581: mitogen-activated protein kinase kinase 6 [K04368; EC 2.7.12.2]
122578481: DNA (cytosine-5)-methyltransferase DRM2-like [K17398; EC 2.1.1.37]
122579430: DNA (cytosine-5)-methyltransferase DRM2-like isoform X1 [K17398; EC 2.1.1.37]
122587125: calcium-transporting ATPase 3, endoplasmic reticulum-type [K05853; EC 7.2.2.10]
122595903: protein-tyrosine-phosphatase IBR5 [K04459; EC 3.1.3.16, 3.1.3.48]
122579065: phospholipid-transporting ATPase 1-like [K14802; EC 7.6.2.1]
122582861: phospholipid-transporting ATPase 1-like isoform X1 [K14802; EC 7.6.2.1]
122597417: phospholipid-transporting ATPase 3-like [K14802; EC 7.6.2.1]
122600353: phospholipid-transporting ATPase 3-like isoform X1 [K14802; EC 7.6.2.1]
122605321: phospholipid-transporting ATPase 1-like [K14802; EC 7.6.2.1]
122579127: ALA-interacting subunit 3-like [K26935]
122580104: ALA-interacting subunit 5-like [K26935]
122584778: putative ALA-interacting subunit 2 isoform X1 [K26935]
122594015: ALA-interacting subunit 3-like [K26935]
122599373: ALA-interacting subunit 3-like [K26935]
122586727: rac-like GTP-binding protein ARAC1 [K04392]
122586890: rac-like GTP-binding protein 3 isoform X1 [K04392]
122595086: rac-like GTP-binding protein ARAC7 [K04392]
122595092: rac-like GTP-binding protein 5 isoform X1 [K04392]
122595223: rac-like GTP-binding protein 5 [K04392]
122595912: rac-like GTP-binding protein RAC2 [K04392]
122599891: rac-like GTP-binding protein ARAC7 [K04392]
122602760: rac-like GTP-binding protein RHO1 isoform X1 [K04392]
122611293: rac-like GTP-binding protein ARAC1 [K04392]
122599209: calreticulin isoform X1 [K08057]
122603031: calreticulin-3 [K08057]
122584935: ras-related protein RABF1 [K07887]
122598484: ras-related protein Rab5-like [K07887]
122605025: ras-related protein RHN1 [K07887]
122597896: vacuolar sorting protein 3-like isoform X1 [K20177]
122607618: vacuolar sorting protein 3-like isoform X1 [K20177]
122597668: vacuolar protein sorting-associated protein 8 homolog [K20178]
122600543: vacuolar protein-sorting-associated protein 11 homolog [K20179]
122584703: protein VACUOLELESS1 [K20180]
122611314: vacuolar sorting protein 18 [K20181]
122586965: vacuolar protein-sorting-associated protein 33 homolog isoform X1 [K20182]
122579498: vacuolar sorting protein 39-like [K20183]
122589965: vacuolar sorting protein 39-like [K20183]
122578290: vacuolar protein sorting-associated protein 41 homolog [K20184]
122578315: ras-related protein Rab7 isoform X1 [K07897; EC 3.6.5.2]
122589091: ras-related protein Rab7-like isoform X1 [K07897; EC 3.6.5.2]
122593545: ras-related protein Rab7-like [K07897; EC 3.6.5.2]
122596254: ras-related protein Rab7 [K07897; EC 3.6.5.2]
122597727: ras-related protein Rab7-like [K07897; EC 3.6.5.2]
122607088: ras-related protein Rab7-like [K07897; EC 3.6.5.2]
122587563: seven transmembrane protein 1-like [K23678]
122588575: probable vacuolar amino acid transporter YPQ3 [K23678]
122594308: uncharacterized protein LOC122594308 [K23678]
122603091: probable vacuolar amino acid transporter YPQ3 [K23678]
122596214: arginase 1, mitochondrial [K01476; EC 3.5.3.1]
122579574: cytochrome b-c1 complex subunit Rieske-4, mitochondrial-like [K00411; EC 7.1.1.8]
122579670: cytochrome b-c1 complex subunit Rieske-4, mitochondrial-like [K00411; EC 7.1.1.8]
122588535: triacylglycerol lipase 2 [K01052; EC 3.1.1.13]
122596488: triacylglycerol lipase 1 [K01052; EC 3.1.1.13]
122597506: triacylglycerol lipase 2-like [K01052; EC 3.1.1.13]
122598881: triacylglycerol lipase 2-like [K01052; EC 3.1.1.13]
122601513: triacylglycerol lipase 2-like [K01052; EC 3.1.1.13]

Name of this pathway: Efferocytosis - Erigeron canadensis (horseweed)
KEGG pathway ecad04148
Class: Cellular Processes > Transport and catabolism
